Arginine biosynthesis - Shigella sp. PAMC 28760
KEGG pathway shq00220
Organism: Shigella sp. PAMC 28760 (Prokaryotes > Bacteria > Enterobacteria > Shigella)
The steps and any description are KEGG's general ones. This genome's genes are matched to them by orthology.
Class: Metabolism > Amino acid metabolism

## Ornithine biosynthesis, glutamate => ornithine (module M00028, complete in this genome)
(1) L-Glutamate => N-Acetyl-L-glutamate. Acetyl-CoA + L-Glutamate <=> CoA + N-Acetyl-L-glutamate (R00259, EC 2.3.1.1). Catalysed by amino-acid N-acetyltransferase: A0259_17695.
(2) N-Acetyl-L-glutamate => N-Acetyl-L-glutamate 5-phosphate. ATP + N-Acetyl-L-glutamate <=> ADP + N-Acetyl-L-glutamate 5-phosphate (R02649, EC 2.7.2.8). Catalysed by acetylglutamate kinase: A0259_01380.
(3) N-Acetyl-L-glutamate 5-phosphate => N-Acetyl-L-glutamate 5-semialdehyde. N-Acetyl-L-glutamate 5-semialdehyde + Orthophosphate + NADP+ <=> N-Acetyl-L-glutamate 5-phosphate + NADPH + H+ (R03443, EC 1.2.1.38). Catalysed by N-acetyl-gamma-glutamyl-phosphate reductase: A0259_01375.
(4) N-Acetyl-L-glutamate 5-semialdehyde => N-Acetylornithine. N-Acetylornithine + 2-Oxoglutarate <=> N-Acetyl-L-glutamate 5-semialdehyde + L-Glutamate (R02283, EC 2.6.1.11). Catalysed by acetylornithine/N-succinyldiaminopimelate aminotransferase: argD (A0259_20545).
(5) N-Acetylornithine => L-Ornithine. N-Acetylornithine + H2O <=> Acetate + L-Ornithine (R00669, EC 3.5.1.16). Catalysed by acetylornithine deacetylase: A0259_01370.

## Arginine biosynthesis, ornithine => arginine (module M00844, complete in this genome)
(1) Carbamoyl phosphate + L-Ornithine => L-Citrulline. Carbamoyl phosphate + L-Ornithine <=> Orthophosphate + L-Citrulline (R01398, EC 2.1.3.3). Catalysed by ornithine carbamoyltransferase: A0259_02915.
(2) L-Citrulline + L-Aspartate => N-(L-Arginino)succinate. ATP + L-Citrulline + L-Aspartate <=> AMP + Diphosphate + N-(L-Arginino)succinate (R01954, EC 6.3.4.5). Catalysed by argininosuccinate synthase: A0259_19610.
(3) N-(L-Arginino)succinate => L-Arginine + Fumarate. N-(L-Arginino)succinate <=> Fumarate + L-Arginine (R01086, EC 4.3.2.1). Catalysed by argininosuccinate lyase: A0259_01385.

## Ornithine-ammonia cycle (module M00978, partly present)
(1) Ammonia => L-Glutamine. ATP + L-Glutamate + Ammonia <=> ADP + Orthophosphate + L-Glutamine (R00253, EC 6.3.1.2). Catalysed by glutamine synthetase: glnA (A0259_00900).
(2) L-Glutamine => Carbamoyl phosphate. 2 ATP + L-Glutamine + HCO3- + H2O <=> 2 ADP + Orthophosphate + L-Glutamate + Carbamoyl phosphate (R00575, EC 6.3.5.5). Catalysed by carbamoyl-phosphate synthase large subunit: carB (A0259_04000); carbamoyl-phosphate synthase small subunit: A0259_03995.
(3) Carbamoyl phosphate => L-Citrulline. Reaction R01398 (A0259_02915), as in step 1 of module M00844.
(4) L-Citrulline => N-(L-Arginino)succinate. Reaction R01954 (A0259_19610), as in step 2 of module M00844.
(5) N-(L-Arginino)succinate => L-Arginine. Reaction R01086 (A0259_01385), as in step 3 of module M00844.
(6) L-Arginine => CO2 + Ammonia. Reaction R13308. No gene is listed for this step.

## Further reactions
N-Acetyl-L-citrulline => L-Citrulline. N-Acetyl-L-citrulline + H2O <=> Acetate + L-Citrulline (R09107, EC 3.5.1.16). Catalysed by acetylornithine deacetylase: A0259_01370.
Ammonia <=> Carbamoyl phosphate. ATP + Ammonia + HCO3- <=> ADP + Carbamoyl phosphate + H2O (R00150, EC 2.7.2.2). Catalysed by carbamate kinase: A0259_06270, A0259_05290, A0259_00645, A0259_17930.
L-Glutamate <=> Ammonia. L-Glutamate + NADP+ + H2O <=> 2-Oxoglutarate + Ammonia + NADPH + H+ (R00248, EC 1.4.1.4). Catalysed by glutamate dehydrogenase (NADP+): A0259_12865.
L-Glutamine => Ammonia. L-Glutamine + H2O <=> L-Glutamate + Ammonia (R00256, EC 3.5.1.2, 6.3.5.5). Catalysed by glutaminase: A0259_06100, A0259_11665; carbamoyl-phosphate synthase large subunit: carB; carbamoyl-phosphate synthase small subunit: A0259_03995.
2-Oxoglutarate => L-Glutamate. L-Alanine + 2-Oxoglutarate <=> Pyruvate + L-Glutamate (R00258, EC 2.6.1.2). Catalysed by alanine-synthesizing transaminase: A0259_15265.
2-Oxoglutarate => L-Glutamate. L-Aspartate + 2-Oxoglutarate <=> Oxaloacetate + L-Glutamate (R00355, EC 2.6.1.1). Catalysed by aspartate aminotransferase: A0259_08745.

## Compounds on the reference map, across all species
CO2; Ammonia; L-Glutamate; 2-Oxoglutarate; L-Aspartate; L-Arginine; L-Glutamine; L-Ornithine; Urea; Fumarate; Carbamoyl phosphate; L-Citrulline; N-Acetylornithine; N-Acetyl-L-glutamate; Urea-1-carboxylate; N-Acetyl-L-glutamate 5-semialdehyde; N-(L-Arginino)succinate; N-Acetyl-L-glutamate 5-phosphate; N-Acetyl-L-citrulline; LysW-L-glutamate; LysW-L-glutamyl 5-phosphate; LysW-L-glutamate 5-semialdehyde; LysW-L-ornithine

## Modules complete in this genome
Ornithine biosynthesis, glutamate => ornithine (M00028)
Arginine biosynthesis, ornithine => arginine (M00844)

## Related pathways
Citrate cycle (TCA cycle); Pyrimidine metabolism; Alanine, aspartate and glutamate metabolism; Arginine and proline metabolism; D-Amino acid metabolism; Nitrogen metabolism
